Organism: Mus musculus (translated from human by orthology)

Regulation collected from pathway and interaction resources:
1. Signalling regulators without a cited paper, each activates [this gene product]: Cdk4 [Wang]
2. Ar (Androgen receptor) regulates transcription of [this gene product] [HTRIdb; PMID 20610535]
3. Foxp3 (Forkhead box protein P3) regulates transcription of [this gene product] [HTRIdb; PMID 20554955]
4. Transcription factors without a cited paper, each regulates transcription of [this gene product]: Stat1 [KEGG, PAZAR, DoRothEA confidence A]

Target: Zfp184
Identifier: Q7TSH9
Protein name: Zinc finger protein 184